# Phenylalanine, tyrosine and tryptophan biosynthesis - Anoplopoma fimbria (sablefish)
KEGG pathway afb00400
Organism: Anoplopoma fimbria (sablefish) (Eukaryotes > Animals > Fishes > other Teleostei)
Genes are placed on KEGG's reference pathway by orthology. The organism may not use every step.
Class: Metabolism > Amino acid metabolism

Reactions:
* Phenylpyruvate <=> L-Phenylalanine. L-Phenylalanine + 2-Oxoglutarate <=> Phenylpyruvate + L-Glutamate (R00694, EC 2.6.1.1, 2.6.1.5). Catalysed by tyrosine aminotransferase: tat (129108433); aspartate aminotransferase, cytoplasmic: got1 (129092096), 129095311, got1l1 (129100747); aspartate aminotransferase, mitochondrial: got2b (129100269).
* 3-(4-Hydroxyphenyl)pyruvate <=> L-Tyrosine. L-Tyrosine + 2-Oxoglutarate <=> 3-(4-Hydroxyphenyl)pyruvate + L-Glutamate (R00734, EC 2.6.1.1, 2.6.1.5). Catalysed by tyrosine aminotransferase: tat; aspartate aminotransferase, cytoplasmic: got1, 129095311, got1l1; aspartate aminotransferase, mitochondrial: got2b.
* L-Phenylalanine => Phenylpyruvate. L-Phenylalanine + H2O + Oxygen <=> Phenylpyruvate + Ammonia + Hydrogen peroxide (R00689, EC 1.4.3.2). Catalysed by L-amino-acid oxidase: 129093284, 129093496, il4i1 (129094755).
* L-Phenylalanine => L-Tyrosine. Tetrahydrobiopterin + L-Phenylalanine + Oxygen <=> Dihydrobiopterin + L-Tyrosine + H2O (R01795, EC 1.14.16.1). Catalysed by phenylalanine-4-hydroxylase: pah (129112251).
* L-Tyrosine => 3-(4-Hydroxyphenyl)pyruvate. L-Tyrosine + H2O + Oxygen <=> 3-(4-Hydroxyphenyl)pyruvate + Ammonia + Hydrogen peroxide (R00729, EC 1.4.3.2). Catalysed by L-amino-acid oxidase: 129093284, 129093496, il4i1.

Compounds on the reference map, across all species:
Phosphoenolpyruvate; L-Tryptophan; L-Phenylalanine; L-Tyrosine; Anthranilate; 5-Phospho-alpha-D-ribose 1-diphosphate; Phenylpyruvate; 3,4-Dihydroxybenzoate; Chorismate; Prephenate; D-Erythrose 4-phosphate; Quinate; D-Fructose 1,6-bisphosphate; L-Aspartate 4-semialdehyde; Indole; Shikimate; 3-Hydroxybenzoate; L-Arogenate; 3-Dehydroquinate; D-Fructose 1-phosphate; 3-(4-Hydroxyphenyl)pyruvate; 5-O-(1-Carboxyvinyl)-3-phosphoshikimate; 1-(2-Carboxyphenylamino)-1-deoxy-D-ribulose 5-phosphate; 3-Dehydroshikimate; Shikimate 3-phosphate; Indoleglycerol phosphate; N-(5-Phospho-D-ribosyl)anthranilate; 2-Dehydro-3-deoxy-D-arabino-heptonate 7-phosphate; 6-Deoxy-5-ketofructose 1-phosphate; 2-Amino-3,7-dideoxy-D-threo-hept-6-ulosonic acid; L-Homophenylalanine; 2-Oxo-4-phenylbutyric acid; 2-Benzylmalic acid; 3-Benzylmalic acid; (4R,5R)-4,5-Dihydroxycyclohexa-1(6),2-diene-1-carboxylate

Related pathways:
* Glycolysis / Gluconeogenesis; Pentose phosphate pathway; Ubiquinone and other terpenoid-quinone biosynthesis; Tyrosine metabolism; Phenylalanine metabolism; Tryptophan metabolism; Folate biosynthesis
